MapMan bin: External stimuli response > pathogen > defense mechanisms > systemic acquired resistance (SAR) > regulatory protein (NPR1)
Species: Vanilla planifolia
Database: MapMan bin assignment (PLAZA 5.0)
Identifier: 26.9.3.1.1
Parent bin: External stimuli response > pathogen > defense mechanisms > systemic acquired resistance (SAR)

Genes assigned to this bin (3):
- HPP92_000554
- HPP92_000604
- HPP92_003978
